Purine nucleoside salvage in Methanocella paludicola SANAE

Class: Purine metabolism. Proteins placed by automatic annotation (unreviewed entries).

Member: purine-nucleoside phosphorylase (EC 2.4.2.1). Genes: MCP_2403 (D1Z1A3)
  a purine D-ribonucleoside + phosphate = a purine nucleobase + alpha-D-ribose 1-phosphate [RHEA:19805]
